Organism: Schrenkiella parvula
Source: MapMan bin assignment (PLAZA 5.0)

Kinase (1):
Sp1g36210

Monophosphate glycosylase (1):
Sp1g37360

MapMan bin: Nucleotide metabolism > pyrimidines > catabolism > pseudouridine catabolic pathway
Identifier: 6.2.4.7
Parent bin: Nucleotide metabolism > pyrimidines > catabolism
Child terms with annotated genes: Nucleotide metabolism > pyrimidines > catabolism > pseudouridine catabolic pathway > pseudouridine kinase (PUKI) (1); Nucleotide metabolism > pyrimidines > catabolism > pseudouridine catabolic pathway > pseudouridine monophosphate glycosylase (PUMY) (1)
